Organism: Cyanidioschyzon merolae strain 10D. Proteins placed by automatic annotation (unreviewed entries).

Member: UDP-glucose--hexose-1-phosphate uridylyltransferase (EC 2.7.7.12). Genes: CYME_CMQ030C (M1VA74)
  alpha-D-galactose 1-phosphate + UDP-alpha-D-glucose = alpha-D-glucose 1-phosphate + UDP-alpha-D-galactose [RHEA:13989]
Member: UDP-glucose 4-epimerase (EC 5.1.3.2). Genes: CYME_CMA041C (M1VE42)
  UDP-alpha-D-glucose = UDP-alpha-D-galactose [RHEA:22168]

Pathway: galactose metabolism (carbohydrate metabolism) in Cyanidioschyzon merolae strain 10D.
